L-arabinose degradation via L-ribulose in Blautia argi

Class: Carbohydrate degradation. Proteins placed by automatic annotation (unreviewed entries).

Sub-pathway: D-xylulose 5-phosphate from L-arabinose (bacterial route)
Step 1 of 3: L-arabinose isomerase (EC 5.3.1.4). Genes: araA (DQQ01_03625, A0A2Z4U8L3)
  beta-L-arabinopyranose = L-ribulose [RHEA:14821]
